Carbon fixation in photosynthetic organisms in Vanderwaltozyma polyspora (strain ATCC 22028 / DSM 70294)
Subsystem of Path2Models BMID000000141755, a genome-scale metabolic model of Vanderwaltozyma polyspora (strain ATCC 22028 / DSM 70294). It holds 16 reactions and 22 genes.
The model assigns no subsystems; reactions are grouped by the KEGG pathway of their KEGG reaction, so a group may be only a fragment of its pathway. Arrows are two-way because the pipeline did not curate directions.

reaction | equation | compartment | EC | gene rule | PMID
D-fructose-1,6-bisphosphate D-glyceraldehyde-3-phosphate-lyase (glycerone-phosphate-forming) | D-fructofuranose 1,6-bisphosphate(4-) <-> D-glyceraldehyde 3-phosphate + glycerone phosphate | intracellular | 4.1.2.13 | FBA1 or Kpol_278p5 | -
D-glyceraldehyde-3-phosphate:NAD+ oxidoreductase (phosphorylating) | H(+) + NADH(2-) + 3-phosphonato-D-glyceroyl phosphate(4-) <-> D-glyceraldehyde 3-phosphate + NAD(+) + phosphate | intracellular | 1.2.1.12, 1.2.1.13, 1.2.1.59 | Kpol_1060p40 | -
D-glyceraldehyde-3-phosphate aldose-ketose-isomerase | glycerone phosphate <-> D-glyceraldehyde 3-phosphate | intracellular | 5.3.1.1 | TPI1 | -
Sedoheptulose-7-phosphate:D-glyceraldehyde-3-phosphate glycolaldehyde transferase | sedoheptulose 7-phosphate(2-) + D-glyceraldehyde 3-phosphate <-> D-xylulose 5-phosphate(2-) + D-ribose 5-phosphate | intracellular | 2.2.1.1 | Kpol_1006p8 or Kpol_1039p57 | -
D-ribose-5-phosphate aldose-ketose-isomerase | D-ribulose 5-phosphate(2-) <-> D-ribose 5-phosphate | intracellular | 5.3.1.20, 5.3.1.6 | RKI1 | -
D-Fructose 6-phosphate:D-glyceraldehyde-3-phosphate glycolaldehyde transferase | D-xylulose 5-phosphate(2-) + D-erythrose 4-phosphate(2-) <-> D-glyceraldehyde 3-phosphate + beta-D-fructofuranose 6-phosphate(2-) | intracellular | 2.2.1.1 | Kpol_1006p8 or Kpol_1039p57 | -
D-glyceraldehyde-3-phosphate:NADP+ oxidoreductase (phosphorylating) | H(+) + 3-phosphonato-D-glyceroyl phosphate(4-) + NADPH <-> NADP(+) + D-glyceraldehyde 3-phosphate + phosphate | intracellular | 1.2.1.13, 1.2.1.59 | Kpol_1060p40 | -
D-Fructose-1,6-bisphosphate 1-phosphohydrolase | H2O + D-fructofuranose 1,6-bisphosphate(4-) <-> beta-D-fructofuranose 6-phosphate(2-) + phosphate | intracellular | 3.1.3.11 | FBP1 or Kpol_1018p12 or PFK1 or Kpol_1060p13 | -
(S)-malate:NAD+ oxidoreductase | H(+) + NADH(2-) + oxaloacetate <-> NAD(+) + (S)-malate | intracellular | 1.1.1.299, 1.1.1.37, 1.1.1.38 | Kpol_1020p28 or MDH3 or MDH1 | -
(S)-malate:NAD+ oxidoreductase (decarboxylating) | NAD(+) + (S)-malate <-> NADH(2-) + CO(2) + pyruvate | intracellular | 1.1.1.38, 1.1.1.39, 1.1.1.40, 4.1.1.3 | Kpol_1018p36 or MAE1 | -
ATP:oxaloacetate carboxy-lyase (transphosphorylating;phosphoenolpyruvate-forming) | CO(2) + ADP + phosphoenolpyruvate <-> ATP + oxaloacetate | intracellular | 4.1.1.49 | PCK1 | -
L-Aspartate:2-oxoglutarate aminotransferase | oxaloacetate + L-glutamate <-> 2-oxoglutarate + L-aspartate(1-) | intracellular | 2.6.1.1 | AAT2 or Kpol_392p5 or Kpol_543p39 | -
L-Alanine:2-oxoglutarate aminotransferase | pyruvate + L-glutamate <-> 2-oxoglutarate + L-alanine zwitterion | intracellular | 2.6.1.2 | Kpol_392p5 or Kpol_543p39 or AGX1 or AAT2 | -
phosphate:oxaloacetate carboxy-lyase (adding phosphate;phosphoenolpyruvate-forming) | H(+) + oxaloacetate + phosphate <-> CO(2) + H2O + phosphoenolpyruvate | intracellular | 4.1.1.31 | PCK1 | -
Sedoheptulose 1,7-bisphosphate D-glyceraldehyde-3-phosphate-lyase | D-erythrose 4-phosphate(2-) + glycerone phosphate <-> sedoheptulose 1,7-bisphosphate(4-) | intracellular | 4.1.2.-, 4.1.2.13 | FBA1 or Kpol_278p5 | -
ATP:3-phospho-D-glycerate 1-phosphotransferase | 3-phosphonato-D-glyceroyl phosphate(4-) + ADP <-> 3-phospho-D-glycerate + ATP | intracellular | 2.7.2.3 | PGK1 | -